# Inositol phosphate metabolism - Halomonas aestuarii
KEGG pathway hsi00562
Organism: Halomonas aestuarii (Prokaryotes > Bacteria > other Gammaproteobacteria > Halomonas)
Genes are placed on KEGG's reference pathway by orthology. The organism may not use every step.
Class: Metabolism > Carbohydrate metabolism

## Reactions
  1D-myo-Inositol 3-phosphate => myo-Inositol. 1D-myo-Inositol 3-phosphate + H2O <=> myo-Inositol + Orthophosphate (R01187, EC 3.1.3.25). Catalysed by myo-inositol-1(or 4)-monophosphatase: BOX17_15855, BOX17_05330.
  Inositol 1-phosphate => myo-Inositol. Inositol 1-phosphate + H2O <=> myo-Inositol + Orthophosphate (R01185, EC 3.1.3.25). Catalysed by myo-inositol-1(or 4)-monophosphatase: BOX17_15855, BOX17_05330.
  3-Oxopropanoate => Acetyl-CoA. 3-Oxopropanoate + CoA + NAD+ <=> Acetyl-CoA + CO2 + NADH + H+ (R00705, EC 1.2.1.18, 1.2.1.27). Catalysed by malonate-semialdehyde dehydrogenase (acetylating) / methylmalonate-semialdehyde dehydrogenase: BOX17_04865, BOX17_16170, BOX17_11815.
  3-Oxopropanoate => Acetyl-CoA. 3-Oxopropanoate + CoA + NADP+ <=> Acetyl-CoA + CO2 + NADPH + H+ (R00706, EC 1.2.1.18). Catalysed by malonate-semialdehyde dehydrogenase (acetylating) / methylmalonate-semialdehyde dehydrogenase: BOX17_04865, BOX17_16170, BOX17_11815.
  Glycerone phosphate => D-Glyceraldehyde 3-phosphate. D-Glyceraldehyde 3-phosphate <=> Glycerone phosphate (R01015, EC 5.3.1.1). Catalysed by triosephosphate isomerase (TIM): BOX17_08625.
  myo-Inositol 4-phosphate => myo-Inositol. myo-Inositol 4-phosphate + H2O <=> myo-Inositol + Orthophosphate (R01186, EC 3.1.3.25). Catalysed by myo-inositol-1(or 4)-monophosphatase: BOX17_15855, BOX17_05330.
